NAD(+) biosynthesis in Peptococcus niger

Class: Cofactor biosynthesis. Proteins placed by automatic annotation (unreviewed entries).

Sub-pathway: iminoaspartate from L-aspartate (dehydrogenase route)
Step 1 of 1: aspartate dehydrogenase (EC 1.4.1.21). Genes: nadX (SAMN04489866_1251, A0A1G7AIV7)
  L-aspartate + NADP(+) + H2O = oxaloacetate + NH4(+) + NADPH + H(+) [RHEA:11784]
  L-aspartate + NAD(+) + H2O = oxaloacetate + NH4(+) + NADH + H(+) [RHEA:11788]

Sub-pathway: nicotinate D-ribonucleotide from nicotinate
Step 1 of 1: nicotinate phosphoribosyltransferase (EC 6.3.4.21). Genes: SAMN04489866_1226 (A0A1G7ADN0)
  5-phospho-alpha-D-ribose 1-diphosphate + nicotinate + ATP + H2O = nicotinate beta-D-ribonucleotide + ADP + phosphate + diphosphate [RHEA:36163]

Sub-pathway: nicotinate D-ribonucleotide from quinolinate
Step 1 of 1: nicotinate-nucleotide diphosphorylase (carboxylating) (EC 2.4.2.19). Genes: SAMN04489866_1253 (A0A1G7AIY1)
  nicotinate beta-D-ribonucleotide + CO2 + diphosphate = quinolinate + 5-phospho-alpha-D-ribose 1-diphosphate + 2 H(+) [RHEA:12733]

Sub-pathway: deamido-NAD(+) from nicotinate D-ribonucleotide
Step 1 of 1: nicotinate-nucleotide adenylyltransferase (EC 2.7.7.18). Genes: nadD (SAMN04489866_10121, A0A1G6RII1)
  nicotinate beta-D-ribonucleotide + ATP + H(+) = deamido-NAD(+) + diphosphate [RHEA:22860]

Sub-pathway: NAD(+) from deamido-NAD(+) (ammonia route)
Step 1 of 1: NAD(+) synthase (EC 6.3.1.5). Genes: SAMN04489866_10575 (A0A1G6WM99)
  deamido-NAD(+) + NH4(+) + ATP = AMP + diphosphate + NAD(+) + H(+) [RHEA:21188]

Not placed at a step:
Other members. Genes: SAMN04489866_1254 (A0A1G7AJA9)
